Organism: Rattus norvegicus (translated from human by orthology)
Modification: phosphorylation

Substrates and sites (the sources may list a subunit or partner of the modifying enzyme):
1. Rb1: Ser772 [HPRD, KEA, PhosphoSite, REACH; PMID 11254678, 16326706, 19651622, 9003781, 30300583]

Enzyme: A0A8I5ZPI7